Organism: Actinidia chinensis
Source: MapMan bin assignment (PLAZA 5.0)

Methylase (2):
Actinidia25269, Actinidia39731

Methylase (3):
Actinidia01464, Actinidia14303, Actinidia40256

TDRD3-TOP3B reader complex (3):
Actinidia09396 Actinidia20330 Actinidia35818

MapMan bin: Chromatin organisation > post-translational histone modification > histone arginine methylation
Identifier: 12.3.4
Parent bin: Chromatin organisation > post-translational histone modification
Child terms with annotated genes: Chromatin organisation > post-translational histone modification > histone arginine methylation > histone methylase (PRMT1) (2); Chromatin organisation > post-translational histone modification > histone arginine methylation > histone methylase (PRMT4) (3); Chromatin organisation > post-translational histone modification > histone arginine methylation > TDRD3-TOP3B methyl-arginine reader complex (3)
